Organism: Escherichia coli (strain UTI89 / UPEC)
Category: Metabolite Pathway / Metabolic
Propagated by homology from SMP0000854

Summary
Beta-D-glucuronosides, D-glucuronate and D-fructuronate can be used as a source of carbon for E.coli. They are imported into E.coli's periplasmic space by membrane-associated protein (UidC/gusC), and are further imported into cytoplasm by hydrogen symporter. Beta-glucuronides undergoes hydrolysis by beta-D-glucuronidase to form D-glucuronate. D-glucuronate is isomerized by D-glucuronate isomerase to form D-fructuronate. D-fructuronate is further reduced to D-mannonate by D-mannonate oxidoreductase. D-mannonate dehydratase dehydrated to yield 2-dehydro-3-deoxy-D-gluconate. At this point, a common enzyme, 2-keto-3-deoxygluconokinase, phosphorylates 2-dehydro-3-deoxy-D-gluconate to yield 2-dehydro-3-deoxy-D-gluconate-6-phosphate. This product is then process by KHG/KDPG aldolase which in turn produces D-Glyceraldehyde 3-phosphate and Pyruvic Acid which then go into their respective sub pathways: glycolysis and pyruvate dehydrogenase. The pathway can also start from 3 other points: a hydrogen ion symporter (gluconate/fructuronate transporter GntP) of D-fructuronate, a hydrogen ion symporter (Hexuronate transporter) of aldehydo-D-galacturonate that spontaneously turns into D-tagaturonate. This compound can also be obtained by the reaction of aldehydo-L-galactonate with a NAD dependent l-galactonate oxidoreductase resulting in the release of NADH, hydrogen ion. Tagaturonate then undergoes an NADH-dependent reduction to D-altronate through an altronate oxidoreductase. D-altronate undergoes dehydration to yield 2-dehydro-3-deoxy-D-gluconate, the third and last point where the reaction can start from a hydrogen symporter of a 2-dehydro-3-deoy-D-gluconate.

Compounds and other labels in the diagram
2-Keto-3-deoxy-6-phosphogluconic acid; 2-Keto-3-deoxy-D-gluconic acid; Alcohol; aldehydo-D-galacturonate; aldehydo-D-glucuronate; aldehydo-L-galactonate; Benzyl alcohol; Bilirubin diglucuronide; D-Altronate; D-fructuronate; D-glucopyranuronate; D-Glyceraldehyde 3-phosphate; D-mannonate; D-tagaturonate; NAD; NADH; Protein; Pyruvic acid; Zinc (II) ion

Reactions among these elements
1. D-glucopyranuronate => aldehydo-D-glucuronate

Pathway: Hexuronide and Hexuronate Degradation (SMP0644950)